Organism: Erysiphe neolycopersici. Proteins placed by automatic annotation (unreviewed entries).

Member: molybdopterin-synthase adenylyltransferase (EC 2.7.7.80); molybdopterin synthase sulfurtransferase (EC 2.8.1.11). Genes: uba4 (OnM2_018015, A0A420I485)
  [molybdopterin-synthase sulfur-carrier protein]-C-terminal Gly-Gly + ATP + H(+) = [molybdopterin-synthase sulfur-carrier protein]-C-terminal Gly-Gly-AMP + diphosphate [RHEA:43616]
  [molybdopterin-synthase sulfur-carrier protein]-C-terminal Gly-Gly-AMP + S-sulfanyl-L-cysteinyl-[cysteine desulfurase] + AH2 = [molybdopterin-synthase sulfur-carrier protein]-C-terminal-Gly-aminoethanethioate + L-cysteinyl-[cysteine desulfurase] + A + AMP + 2 H(+) [RHEA:48612]

Pathway: molybdopterin biosynthesis (cofactor biosynthesis) in Erysiphe neolycopersici.
